Pathway: One carbon pool by folate - Caproicibacterium lactatifermentans
KEGG pathway clf00670
Organism: Caproicibacterium lactatifermentans (Prokaryotes > Bacteria > Clostridia > Caproicibacterium)
Genes are placed on KEGG's reference pathway by orthology. The organism may not use every step.
Only part of this genome's gene assignments is listed here.
Class: Metabolism > Metabolism of cofactors and vitamins

Reactions
* 5,10-Methylenetetrahydrofolate <=> 5,10-Methenyltetrahydrofolate. 5,10-Methylenetetrahydrofolate + NADP+ <=> 5,10-Methenyltetrahydrofolate + NADPH (R01220, EC 1.5.1.5). Catalysed by methylenetetrahydrofolate dehydrogenase (NADP+) / methenyltetrahydrofolate cyclohydrolase: folD (GJQ69_04390).
* 5,10-Methenyltetrahydrofolate <=> 10-Formyltetrahydrofolate. 5,10-Methenyltetrahydrofolate + H2O <=> 10-Formyltetrahydrofolate + H+ (R01655, EC 3.5.4.9). Catalysed by methylenetetrahydrofolate dehydrogenase (NADP+) / methenyltetrahydrofolate cyclohydrolase: folD.
* 5,10-Methylenetetrahydrofolate <=> Tetrahydrofolate. 5,10-Methylenetetrahydrofolate + dUMP + NADPH + H+ <=> Tetrahydrofolate + dTMP + NADP+ (R06613, EC 2.1.1.148). Catalysed by thymidylate synthase (FAD): GJQ69_07580.
* 5,10-Methenyltetrahydrofolate => Tetrahydrofolate. 5'-Phosphoribosylglycinamide + 5,10-Methenyltetrahydrofolate + H2O <=> 5'-Phosphoribosyl-N-formylglycinamide + Tetrahydrofolate (R04326, EC 2.1.2.2). Catalysed by phosphoribosylglycinamide formyltransferase 1: GJQ69_02170.
* 10-Formyltetrahydrofolate <=> Tetrahydrofolate. 10-Formyltetrahydrofolate + 5'-Phosphoribosylglycinamide <=> Tetrahydrofolate + 5'-Phosphoribosyl-N-formylglycinamide (R04325, EC 2.1.2.2). Catalysed by phosphoribosylglycinamide formyltransferase 1: GJQ69_02170.
